Arginine and proline metabolism in Porphyrobacter donghaensis CCH1 A1
Subsystem of EMBL GEMs Porphyrobacter donghaensis CCH1 A1, a genome-scale metabolic model of Porphyrobacter donghaensis CCH1 A1. It holds 26 reactions and 18 genes.
The model file names no subsystems; reactions are grouped by the subsystem or pathway that their identifiers have in BiGG, VMH, KEGG or MetaCyc, so a group may be only a fragment of its pathway.

1. Acetylornithine transaminase (ACOTA), EC 2.6.1.11
   N2-Acetyl-L-ornithine + 2-Oxoglutarate <=> N-Acetyl-L-glutamate 5-semialdehyde + L-Glutamate  (cytosol)
   Genes: WP_073977189.1

2. N-acetyl-g-glutamyl-phosphate reductase (AGPR), EC 1.2.1.38
   N-Acetyl-L-glutamate 5-semialdehyde + NADP+ + Phosphate <=> N-Acetyl-L-glutamyl 5-phosphate + H+ + NADPH  (cytosol)

3. N-acetylglutamate synthase (ACGS), EC 2.3.1.1
   Acetyl-CoA + L-Glutamate => N-Acetyl-L-glutamate + CoA + H+  (cytosol)
   Genes: WP_073973054.1

4. Acetylglutamate kinase (ACGK), EC 2.7.2.8
   N-Acetyl-L-glutamate + ATP => N-Acetyl-L-glutamyl 5-phosphate + ADP  (cytosol)
   Genes: WP_073973772.1

5. Glutamate 5-kinase (GLU5K), EC 2.7.2.11
   ATP + L-Glutamate => ADP + L-Glutamate 5-phosphate  (cytosol)

6. Glutamate-5-semialdehyde dehydrogenase (G5SD), EC 1.2.1.41
   L-Glutamate 5-phosphate + H+ + NADPH => L-Glutamate 5-semialdehyde + NADP+ + Phosphate  (cytosol)
   Genes: WP_073973172.1

7. L-glutamate 5-semialdehyde dehydratase (spontaneous) (G5SADs)
   L-Glutamate 5-semialdehyde => 1-Pyrroline-5-carboxylate + H+ + H2O  (cytosol)
   Genes: none (spontaneous)

8. 1-pyrroline-5-carboxylate dehydrogenase (P5CD), EC 1.5.1.12
   1-Pyrroline-5-carboxylate + 2 H2O + NAD+ => L-Glutamate + H+ + NADH  (cytosol)
   Genes: WP_073975732.1

9. Aminopeptidase (pro-gly) (AMPTASEPG)
   H2O + L-Prolinylglycine => Glycine + L-Proline  (cytosol)
   Genes: WP_073973204.1 or WP_073974693.1

10. Proline dehydrogenase (PROD2), EC 1.5.99.8
   FAD + L-Proline => 1-Pyrroline-5-carboxylate + FADH2 + H+  (cytosol)
   Genes: WP_073975732.1

11. Carbamoyl-phosphate synthase (glutamine-hydrolysing) (CBPS), EC 6.3.5.5
   2 ATP + L-Glutamine + H2O + Bicarbonate => 2 ADP + Carbamoyl phosphate + L-Glutamate + 2 H+ + Phosphate  (cytosol)
   Genes: WP_073973786.1 or WP_073976033.1 or (WP_073973786.1 and WP_073976033.1)

12. Ornithine carbamoyltransferase (OCBT), EC 2.1.3.3
   Carbamoyl phosphate + Ornithine <=> L-Citrulline + H+ + Phosphate  (cytosol)
   Genes: WP_073973782.1

13. Argininosuccinate synthase (ARGSS), EC 6.3.4.5
   L-Aspartate + ATP + L-Citrulline => AMP + N(omega)-(L-Arginino)succinate + H+ + Diphosphate  (cytosol)
   Genes: WP_073975709.1

14. Argininosuccinate lyase (ARGSL), EC 4.3.2.1
   N(omega)-(L-Arginino)succinate <=> L-Arginine + Fumarate  (cytosol)
   Genes: WP_073975050.1

15. Arginine succinyltransferase (AST), EC 2.3.1.109
   L-Arginine + Succinyl-CoA => CoA + H+ + N2-Succinyl-L-arginine  (cytosol)
   Genes: WP_073973211.1

16. Succinylarginine dihydrolase (SADH), EC 3.5.3.23
   2 H+ + 2 H2O + N2-Succinyl-L-arginine => CO2 + 2 Ammonium + N2-Succinyl-L-ornithine  (cytosol)
   Genes: WP_073973212.1 or WP_073977189.1

17. Succinylornithine transaminase (SOTA), EC 2.6.1.81
   2-Oxoglutarate + N2-Succinyl-L-ornithine => L-Glutamate + N2-Succinyl-L-glutamate 5-semialdehyde  (cytosol)
   Genes: WP_073973212.1 or WP_073977189.1

18. Succinylglutamic semialdehyde dehydrogenase (SGSAD), EC 1.2.1.71
   H2O + NAD+ + N2-Succinyl-L-glutamate 5-semialdehyde => 2 H+ + NADH + N2-Succinyl-L-glutamate  (cytosol)
   Genes: WP_073974466.1

19. Succinylglutamate desuccinylase (SGDS), EC 3.5.1.96
   H2O + N2-Succinyl-L-glutamate => L-Glutamate + Succinate  (cytosol)

20. Ornithine Decarboxylase (ORNDC), EC 4.1.1.17
   H+ + Ornithine => CO2 + Putrescine  (cytosol)
   Genes: WP_073977405.1

21. Putrescine Transaminase (PTRCTA), EC 2.6.1.82
   2-Oxoglutarate + Putrescine => 4-Aminobutanal + L-Glutamate  (cytosol)

22. Aminobutyraldehyde dehydrogenase (ABUTD), EC 1.2.1.3
   4-Aminobutanal + H2O + NAD+ => 4-Aminobutanoate + 2 H+ + NADH  (cytosol)
   Genes: WP_073973106.1

23. 4-aminobutyrate transaminase (ABTA), EC 2.6.1.19
   4-Aminobutanoate + 2-Oxoglutarate => L-Glutamate + Succinic semialdehyde  (cytosol)

24. Succinate-semialdehyde dehydrogenase (NAD) (SSALx), EC 1.2.1.24
   H2O + NAD+ + Succinic semialdehyde => 2 H+ + NADH + Succinate  (cytosol)
   Genes: WP_073973106.1 or WP_073974257.1

25. Succinate-semialdehyde dehydrogenase (NADP) (SSALy), EC 1.2.1.79
   H2O + NADP+ + Succinic semialdehyde => 2 H+ + NADPH + Succinate  (cytosol)
   Genes: WP_073973106.1 or WP_073974257.1

26. Ornithine transaminase (ORNTA), EC 2.6.1.13
   2-Oxoglutarate + Ornithine => L-Glutamate + L-Glutamate 5-semialdehyde  (cytosol)
   Genes: WP_073977189.1

Genes: WP_073973106.1, WP_073973772.1, WP_073973054.1, WP_073977189.1, WP_073973204.1, WP_073974693.1, WP_073975050.1, WP_073975709.1, WP_073973211.1, WP_073973786.1, WP_073976033.1, WP_073973172.1, WP_073973782.1, WP_073977405.1, WP_073975732.1, WP_073973212.1, WP_073974466.1, WP_073974257.1